Carbon fixation pathways in prokaryotes - Gordonia insulae
KEGG pathway gom00720
Organism: Gordonia insulae (Prokaryotes > Bacteria > Actinomycetota > Gordonia)
The steps and any description are KEGG's general ones. This genome's genes are matched to them by orthology.
Class: Metabolism > Energy metabolism

## Phosphate acetyltransferase-acetate kinase pathway, acetyl-CoA => acetate (module M00579, complete in this genome)
1) Acetyl-CoA <=> Acetyl phosphate. Acetyl-CoA + Orthophosphate <=> CoA + Acetyl phosphate (R00230, EC 2.3.1.8). Catalysed by phosphate acetyltransferase: pta (D7316_04108).
2) Acetyl phosphate <=> Acetate. ATP + Acetate <=> ADP + Acetyl phosphate (R00315, EC 2.7.2.1). Catalysed by acetate kinase: ackA (D7316_04109).

## Reductive citrate cycle (Arnon-Buchanan cycle) (module M00173, partly present)
1) Acetyl-CoA => Pyruvate. Reaction R01196 or R10866. No gene is listed for this step.
2) Pyruvate => Phosphoenolpyruvate. ATP + Pyruvate + H2O <=> AMP + Phosphoenolpyruvate + Orthophosphate (R00199, EC 2.7.9.2). Catalysed by pyruvate, water dikinase: ppsA_1 (D7316_01297).
3) Phosphoenolpyruvate => Oxaloacetate. Orthophosphate + Oxaloacetate <=> H2O + Phosphoenolpyruvate + CO2 (R00345, EC 4.1.1.31). Catalysed by phosphoenolpyruvate carboxylase: ppc (D7316_00890).
  Alternative to steps 2-3: Pyruvate => Oxaloacetate. ATP + Pyruvate + HCO3- <=> ADP + Orthophosphate + Oxaloacetate (R00344, EC 6.4.1.1). Catalysed by pyruvate carboxylase: cfiB (D7316_01450).
4) Oxaloacetate => (S)-Malate. (S)-Malate + NAD+ <=> Oxaloacetate + NADH + H+ (R00342, EC 1.1.1.37). Catalysed by malate dehydrogenase: mdh (D7316_01262).
5) (S)-Malate <=> Fumarate. (S)-Malate <=> Fumarate + H2O (R01082, EC 4.2.1.2). Catalysed by fumarate hydratase, class II: fumC (D7316_01568).
6) Fumarate <=> Succinate. Quinone + Succinate <=> Hydroquinone + Fumarate (R02164, EC 1.3.5.1). Catalysed by succinate dehydrogenase flavoprotein subunit: sdhA_1 (D7316_00374), sdhA_2 (D7316_01484); succinate dehydrogenase iron-sulfur subunit: frdB (D7316_00375), sdhB (D7316_01485); succinate dehydrogenase cytochrome b subunit: sdhC (D7316_01482); succinate dehydrogenase membrane anchor subunit: D7316_01483.
7) Succinate => Succinyl-CoA. ATP + Succinate + CoA <=> ADP + Orthophosphate + Succinyl-CoA (R00405, EC 6.2.1.5). Catalysed by succinyl-CoA synthetase alpha subunit: sucD (D7316_01873); succinyl-CoA synthetase beta subunit: sucC (D7316_01874).
8) Succinyl-CoA => 2-Oxoglutarate. Reaction R01197. No gene is listed for this step.
9) 2-Oxoglutarate => Isocitrate. Isocitrate + NADP+ <=> 2-Oxoglutarate + CO2 + NADPH + H+ (R00267, EC 1.1.1.42). Catalysed by isocitrate dehydrogenase: icd (D7316_01097).
10) Isocitrate => cis-Aconitate. Isocitrate <=> cis-Aconitate + H2O (R01900, EC 4.2.1.3). Catalysed by aconitate hydratase A / 2-methylisocitrate dehydratase: acnA (D7316_00931), dmdA (D7316_03309).
11) cis-Aconitate => Citrate. Citrate <=> cis-Aconitate + H2O (R01325, EC 4.2.1.3). Catalysed by aconitate hydratase A / 2-methylisocitrate dehydratase: acnA, dmdA.
12) Citrate => (3S)-Citryl-CoA. Reaction R01322. No gene is listed for this step.
13) (3S)-Citryl-CoA => Oxaloacetate + Acetyl-CoA. Reaction R00354. No gene is listed for this step.

## Further reactions
  Acetyl-CoA => Malonyl-CoA. ATP + Acetyl-CoA + HCO3- <=> ADP + Orthophosphate + Malonyl-CoA (R00742, EC 6.4.1.2). Catalysed by acetyl-CoA carboxylase biotin carboxyl carrier protein: D7316_05174.
  (S)-Methylmalonyl-CoA => (R)-Methylmalonyl-CoA. (R)-Methylmalonyl-CoA <=> (S)-Methylmalonyl-CoA (R02765, EC 5.1.99.1). Catalysed by methylmalonyl-CoA/ethylmalonyl-CoA epimerase: D7316_00459.
  (R)-Methylmalonyl-CoA <=> Succinyl-CoA (R00833, EC 5.4.99.2). Catalysed by methylmalonyl-CoA mutase: mutA (D7316_00948), mutB (D7316_00949); methylmalonyl-CoA mutase, N-terminal domain: scpA_2 (D7316_02412); methylmalonyl-CoA mutase, C-terminal domain: D7316_02411.
  2-Methylfumaryl-CoA <=> 3-Methylfumaryl-CoA (R09283, EC 5.4.1.3). Catalysed by 2-methylfumaryl-CoA isomerase: mct (D7316_02274).
  Acetoacetyl-CoA => Acetyl-CoA. 2 Acetyl-CoA <=> CoA + Acetoacetyl-CoA (R00238, EC 2.3.1.9). Catalysed by acetyl-CoA C-acetyltransferase: D7316_00460, pcaF (D7316_01617), bktB (D7316_01927), D7316_02053, fadA_2 (D7316_02117), thlA_1 (D7316_02280), fadA_3 (D7316_02345), thlA_2 (D7316_02399), fadI_3 (D7316_02929), fadA_6 (D7316_02988), D7316_04308, D7316_04516, caiD_13 (D7316_05331).
  10-Formyltetrahydrofolate => 5,10-Methenyltetrahydrofolate. 5,10-Methenyltetrahydrofolate + H2O <=> 10-Formyltetrahydrofolate + H+ (R01655, EC 3.5.4.9). Catalysed by methylenetetrahydrofolate dehydrogenase (NADP+) / methenyltetrahydrofolate cyclohydrolase: folD (D7316_01506).
  5,10-Methenyltetrahydrofolate => 5,10-Methylenetetrahydrofolate. 5,10-Methylenetetrahydrofolate + NADP+ <=> 5,10-Methenyltetrahydrofolate + NADPH (R01220, EC 1.5.1.5). Catalysed by methylenetetrahydrofolate dehydrogenase (NADP+) / methenyltetrahydrofolate cyclohydrolase: folD.
  5,10-Methylenetetrahydrofolate => 5-Methyltetrahydrofolate. 5-Methyltetrahydrofolate + NAD+ <=> 5,10-Methylenetetrahydrofolate + NADH + H+ (R07168, EC 1.5.1.54). Catalysed by methylenetetrahydrofolate reductase (NADH): metF (D7316_00260).
  Acetate => Acetyl-CoA. ATP + Acetate + CoA <=> AMP + Diphosphate + Acetyl-CoA (R00235, EC 6.2.1.1). Catalysed by acetyl-CoA synthetase: acsA_2 (D7316_03227), acsA_3 (D7316_03876), acsA_4 (D7316_04049).

## Modules complete in this genome
  Phosphate acetyltransferase-acetate kinase pathway, acetyl-CoA => acetate (M00579)
